One subsystem of AGORA2 Campylobacter showae RM3277, a genome-scale metabolic model of Campylobacter showae RM3277, version 2.01: 10 reactions and 13 genes.

reaction | equation | compartment | EC | gene rule | PMID
N-Acetylneuraminate 9-Phosphate Pyruvate-Lyase (Pyruvate-Phosphorylating) | N-acetyl-D-mannosamine 6-phosphate(2-) + Water + Phosphoenolpyruvate => N-Acetylneuraminate 9-phosphate + hydrogenphosphate | cytosol | 2.5.1.57 | metK [WP_002946606.1] | -
N-acetylneuraminate synthase | N-acetyl-D-mannosamine + Water + Phosphoenolpyruvate => N-acetylneuraminate + hydrogenphosphate | cytosol | 2.5.1.56, 4.1.3.19 | CAMSH0001_RS06800 or metK [WP_002946606.1] | -
CMP Sialic Acid Synthase | N-acetylneuraminate + CTP => CMP-N-acetyl-beta-neuraminate(2-) + Diphosphate | cytosol | 2.7.7.43 | CAMSH0001_RS06780 | -
Hexosaminidase | N,N-diacetylchitobiose + Water <=> 2 N-acetyl-D-glucosamine | cytosol | 3.2.1.52 | CAMSH0001_RS06130 | -
UDPglucosamine 4-epimerase | UDP-glucosamine <=> UDP-galactosamine | cytosol | - | galE [WP_002949879.1] or CAMSH0001_RS09255 or CAMSH0001_RS06830 | -
Glutamine-Fructose-6-Phosphate Transaminase | D-Fructose 6-phosphate + L-glutamine => D-Glucosamine 6-phosphate + L-glutamate | cytosol | 2.6.1.16 | 553219.3.1535.peg | -
UDP-N-Acetylglucosamine Diphosphorylase | N-Acetyl-D-glucosamine 1-phosphate + proton + UTP => Diphosphate + UDP-N-acetyl-alpha-D-glucosamine(2-) | cytosol | 2.7.7.23 | 553219.3.994_5_4.peg | -
UDP-N-Acetylglucosamine 4-Epimerase | UDP-N-acetyl-alpha-D-glucosamine(2-) <=> UDP-N-acetyl-D-galactosamine(2-) | cytosol | 5.1.3.7 | CAMSH0001_RS06830 or CAMSH0001_RS09255 or galE [WP_002949879.1] | -
UDP-N-acetylglucosamine acyltransferase | (R)-3-Hydroxytetradecanoyl-[acyl-carrier protein] + UDP-N-acetyl-alpha-D-glucosamine(2-) <=> acyl carrier protein + UDP-3-O-(3-hydroxytetradecanoyl)-N-acetylglucosamine | cytosol | 2.3.1.129 | lpxA [WP_002947207.1] or CAMSH0001_RS02300 | -
UDP-N-acetylglucosamine 1-carboxyvinyltransferase (EC 2.5.1.7) | Phosphoenolpyruvate + UDP-N-acetyl-alpha-D-glucosamine(2-) <=> hydrogenphosphate + UDP-N-acetyl-3-O-(1-carboxyvinyl)-D-glucosamine | cytosol | 2.5.1.7 | murA [WP_039895163.1] or CAMSH0001_RS03900 | -

Genes: metK, CAMSH0001_RS06800, CAMSH0001_RS06130, CAMSH0001_RS06780, galE, CAMSH0001_RS09255, CAMSH0001_RS06830, 553219.3.1535.peg, lpxA, CAMSH0001_RS02300, murA, CAMSH0001_RS03900, 553219.3.994_5_4.peg

Subsystem: Aminosugar metabolism